L-phenylalanine biosynthesis in Schizopora paradoxa

Class: Amino-acid biosynthesis. Proteins placed by automatic annotation (unreviewed entries).

Other members. Genes: SCHPADRAFT_851061 (A0A0H2RRL8)
